L-tryptophan degradation via kynurenine pathway in Trinickia symbiotica

Class: Amino-acid degradation. Proteins placed by automatic annotation (unreviewed entries).

Sub-pathway: L-kynurenine from L-tryptophan
Step 1 of 2: tryptophan 2,3-dioxygenase (EC 1.13.11.11). Genes: kynA (C0Z20_25535, A0A2N7WTE1)
  L-tryptophan + O2 = N-formyl-L-kynurenine [RHEA:24536]
Step 2 of 2: arylformamidase (EC 3.5.1.9). Genes: kynB (C0Z20_25525, A0A2N7WTS4)
  N-formyl-L-kynurenine + H2O = L-kynurenine + formate + H(+) [RHEA:13009]
